Organism: Spodoptera exigua. Proteins placed by automatic annotation (unreviewed entries).

Other members. Genes: HW555_004011 (A0A835GK22)

Pathway: menaquinone biosynthesis (quinol/quinone metabolism) in Spodoptera exigua.
